Organism: Pseudoxanthomonas suwonensis 11-1. Proteins placed by automatic annotation (unreviewed entries).

Sub-pathway: L-threonine from L-aspartate
Step 1 of 5: aspartate kinase (EC 2.7.2.4); homoserine dehydrogenase (EC 1.1.1.3). Genes: Psesu_1249 (E6WSE8)
  L-aspartate + ATP = 4-phospho-L-aspartate + ADP [RHEA:23776]
  L-homoserine + NAD(+) = L-aspartate 4-semialdehyde + NADH + H(+) [RHEA:15757]
  L-homoserine + NADP(+) = L-aspartate 4-semialdehyde + NADPH + H(+) [RHEA:15761]
Step 2 of 5: aspartate-semialdehyde dehydrogenase (EC 1.2.1.11). Genes: asd (Psesu_1947, E6WU64)
  L-aspartate 4-semialdehyde + phosphate + NADP(+) = 4-phospho-L-aspartate + NADPH + H(+) [RHEA:24284]
Step 3 of 5: homoserine dehydrogenase (EC 1.1.1.3). Genes: Psesu_0760 (E6WRF5)
  L-homoserine + NAD(+) = L-aspartate 4-semialdehyde + NADH + H(+) [RHEA:15757]
  L-homoserine + NADP(+) = L-aspartate 4-semialdehyde + NADPH + H(+) [RHEA:15761]
Step 4 of 5: homoserine kinase (EC 2.7.1.39). Genes: thrB (Psesu_1250, E6WSE9)
  L-homoserine + ATP = O-phospho-L-homoserine + ADP + H(+) [RHEA:13985]

Not placed at a step:
Other members. Genes: Psesu_0811 (E6WQZ2)

Pathway: L-threonine biosynthesis (amino-acid biosynthesis) in Pseudoxanthomonas suwonensis 11-1.
